Organism: Oropetium thomaeum
Source: MapMan bin assignment (PLAZA 5.0)

Genes assigned to this bin (2):
- Ot_Chr10_g24148
- Ot_Chr4_g01165

MapMan bin: Nucleotide metabolism > purines > phosphotransfers > guanylate kinase
Identifier: 6.1.4.2
Parent bin: Nucleotide metabolism > purines > phosphotransfers
